Pathway: Histidine metabolism - Treponema vincentii
KEGG pathway trz00340
Organism: Treponema vincentii (Prokaryotes > Bacteria > Spirochaetota > Treponema)
Projected from a reference pathway through KEGG orthologs, so not all of it need apply to this organism.
Class: Metabolism > Amino acid metabolism

## Reactions
  L-Histidinol phosphate => L-Histidinol. L-Histidinol phosphate + H2O <=> L-Histidinol + Orthophosphate (R03013, EC 3.1.3.15). Catalysed by histidinol-phosphatase (PHP family): GWP43_12080.
  Imidazole-4-acetaldehyde => Imidazole-4-acetate. Imidazole-4-acetaldehyde + NAD+ + H2O <=> Imidazole-4-acetate + NADH + H+ (R04065, EC 1.2.1.3). Catalysed by aldehyde dehydrogenase (NAD+): GWP43_10890.
